Organism: Beta vulgaris subsp. vulgaris
Source: MapMan bin assignment (MapMan store resource 534)

Genes assigned to this bin (1):
- bv7_169180_qacg

MapMan bin: Protein biosynthesis > ribosome biogenesis > small ribosomal subunit (SSU) > SSU processome > pre-40S ribosomal subunit nuclear assembly > UtpC module > assembly factor (RRP7)
Identifier: 17.1.3.2.1.4.2
Parent bin: Protein biosynthesis > ribosome biogenesis > small ribosomal subunit (SSU) > SSU processome > pre-40S ribosomal subunit nuclear assembly > UtpC module
